A KEGG organism pathway
Organism: Stenotrophomonas sp. KCTC 12332 (Prokaryotes > Bacteria > other Gammaproteobacteria > Stenotrophomonas)
The steps and any description are KEGG's general ones. This genome's genes are matched to them by orthology.

## Genes
- rpoB (AXG53_13555): DNA-directed RNA polymerase subunit beta [K03043; EC 2.7.7.6]
- AXG53_13550: DNA-directed RNA polymerase subunit beta' [K03046; EC 2.7.7.6]
- AXG53_13400: DNA-directed RNA polymerase subunit alpha [K03040; EC 2.7.7.6]
- AXG53_05280: DNA-directed RNA polymerase subunit omega [K03060; EC 2.7.7.6]

This pathway is RNA polymerase - Stenotrophomonas sp. KCTC 12332.
KEGG pathway stek03020
Class: Genetic Information Processing > Transcription
